Organism: Citrus clementina
Source: MapMan bin assignment (PLAZA 5.0)

DNA-dependent polymerase (Pol) complexes (26):
Ciclev10006285m.g, Ciclev10007046m.g, LOC18031377, LOC18031622, LOC18033142, LOC18033198, LOC18033238, LOC18033339, LOC18033722, LOC18033899, LOC18034789, LOC18035478, LOC18035668, LOC18036620, LOC18036941, LOC18037248, LOC18041007, LOC18043992, LOC18044443, LOC18048918, LOC18048958, LOC18048960, LOC18049053, LOC18051714, LOC18053126,
LOC18055784

Polymerase I-dependent transcription (8):
LOC18033567, LOC18033674, LOC18034739, LOC18035685, LOC18036939, LOC18037122, LOC18043781, LOC18052111

Polymerase II-dependent transcription (148):
Ciclev10003914m.g Ciclev10004140m.g Ciclev10006835m.g Ciclev10013566m.g Ciclev10026994m.g Ciclev10030104m.g LOC18031472 LOC18031540 LOC18032271 LOC18032282 LOC18032295 LOC18032930 LOC18033104 LOC18033160 LOC18034218 LOC18034224 LOC18034243 LOC18034344 LOC18034754 LOC18034857 LOC18034987 LOC18035155 LOC18035683 LOC18035922 LOC18035970
LOC18036246 LOC18036319 LOC18036353 LOC18036452 LOC18036622 LOC18036776 LOC18036836 LOC18036940 LOC18037002 LOC18037605 LOC18037620 LOC18037829 LOC18037944 LOC18038099 LOC18038218 LOC18038460 LOC18038561 LOC18038709 LOC18038965 LOC18039002 LOC18039043 LOC18039502 LOC18039525 LOC18039543 LOC18039810
LOC18039851 LOC18039852 LOC18039918 LOC18040484 LOC18040943 LOC18041231 LOC18041360 LOC18041440 LOC18041521 LOC18041556 LOC18041857 LOC18041862 LOC18042145 LOC18042336 LOC18042759 LOC18043019 LOC18043230 LOC18043233 LOC18043332 LOC18043378 LOC18044185 LOC18044492 LOC18044565 LOC18044743 LOC18045072
LOC18045289 LOC18045376 LOC18045393 LOC18045488 LOC18045614 LOC18045633 LOC18045707 LOC18045720 LOC18045729 LOC18045821 LOC18046183 LOC18046484 LOC18046608 LOC18046912 LOC18047021 LOC18047474 LOC18047506 LOC18047727 LOC18048410 LOC18048761 LOC18048875 LOC18048876 LOC18049176 LOC18049197 LOC18049213
LOC18049373 LOC18050050 LOC18050067 LOC18050072 LOC18050137 LOC18050545 LOC18050589 LOC18050626 LOC18050675 LOC18051036 LOC18051045 LOC18051206 LOC18051308 LOC18051315 LOC18051415 LOC18051453 LOC18051879 LOC18051891 LOC18051898 LOC18052046 LOC18052312 LOC18052671 LOC18053007 LOC18053119 LOC18053242
LOC18053287 LOC18053538 LOC18053541 LOC18053680 LOC18053744 LOC18053763 LOC18053771 LOC18053862 LOC18053878 LOC18053883 LOC18053887 LOC18053960 LOC18054264 LOC18054723 LOC18054788 LOC18054949 LOC18055176 LOC18055304 LOC18055679 LOC18055799 LOC18055861 LOC18056079 LOC18056134

Polymerase III-dependent transcription (23):
Ciclev10009494m.g Ciclev10020572m.g LOC18032060 LOC18032691 LOC18035195 LOC18035893 LOC18036123 LOC18036240 LOC18037152 LOC18037546 LOC18037614 LOC18038914 LOC18039845 LOC18041068 LOC18041412 LOC18041886 LOC18045376 LOC18046281 LOC18046912 LOC18047450 LOC18047967 LOC18053454 LOC18054204

Transcriptional regulation (1479):
Ciclev10001730m.g Ciclev10002297m.g Ciclev10003160m.g Ciclev10003359m.g Ciclev10003378m.g Ciclev10003738m.g Ciclev10003747m.g Ciclev10003812m.g Ciclev10003903m.g Ciclev10003905m.g Ciclev10003951m.g Ciclev10003973m.g Ciclev10003988m.g Ciclev10006022m.g Ciclev10006427m.g Ciclev10006480m.g Ciclev10006500m.g Ciclev10006530m.g Ciclev10006546m.g Ciclev10006559m.g Ciclev10006587m.g Ciclev10006588m.g Ciclev10006625m.g Ciclev10006654m.g Ciclev10006694m.g
Ciclev10006695m.g Ciclev10006716m.g Ciclev10006728m.g Ciclev10006740m.g Ciclev10006743m.g Ciclev10006764m.g Ciclev10006773m.g Ciclev10006803m.g Ciclev10006875m.g Ciclev10006893m.g Ciclev10006908m.g Ciclev10006958m.g Ciclev10006985m.g Ciclev10007038m.g Ciclev10007090m.g Ciclev10007109m.g Ciclev10010226m.g Ciclev10010259m.g Ciclev10010485m.g Ciclev10010545m.g Ciclev10010568m.g Ciclev10010579m.g Ciclev10010621m.g Ciclev10012428m.g Ciclev10012612m.g
Ciclev10012974m.g Ciclev10013423m.g Ciclev10013455m.g Ciclev10013694m.g Ciclev10013781m.g Ciclev10013828m.g Ciclev10013831m.g Ciclev10015819m.g Ciclev10017474m.g Ciclev10017809m.g Ciclev10017867m.g Ciclev10017941m.g Ciclev10017981m.g Ciclev10018064m.g Ciclev10018120m.g Ciclev10018141m.g Ciclev10018239m.g Ciclev10018310m.g Ciclev10019094m.g Ciclev10019845m.g Ciclev10022253m.g Ciclev10022452m.g Ciclev10022680m.g Ciclev10023160m.g Ciclev10023255m.g
Ciclev10023312m.g Ciclev10023360m.g Ciclev10023405m.g Ciclev10023422m.g Ciclev10023545m.g Ciclev10023601m.g Ciclev10023840m.g Ciclev10024155m.g Ciclev10024294m.g Ciclev10024310m.g Ciclev10024419m.g Ciclev10024441m.g Ciclev10024517m.g Ciclev10024536m.g Ciclev10024558m.g Ciclev10024581m.g Ciclev10026848m.g Ciclev10026968m.g Ciclev10026981m.g Ciclev10027335m.g Ciclev10027410m.g Ciclev10027613m.g Ciclev10027649m.g Ciclev10029776m.g Ciclev10029805m.g
Ciclev10029928m.g Ciclev10029957m.g Ciclev10030000m.g Ciclev10030053m.g Ciclev10030151m.g Ciclev10030168m.g Ciclev10030312m.g Ciclev10030332m.g Ciclev10030351m.g Ciclev10030369m.g Ciclev10030466m.g Ciclev10032899m.g Ciclev10033398m.g Ciclev10033415m.g Ciclev10033460m.g Ciclev10033605m.g Ciclev10033744m.g Ciclev10033752m.g Ciclev10033838m.g Ciclev10033840m.g Ciclev10033843m.g Ciclev10033924m.g LOC18031191 LOC18031235 LOC18031251
LOC18031259 LOC18031274 LOC18031292 LOC18031293 LOC18031295 LOC18031319 LOC18031321 LOC18031346 LOC18031355 LOC18031356 LOC18031370 LOC18031384 LOC18031396 LOC18031430 LOC18031431 LOC18031447 LOC18031456 LOC18031465 LOC18031479 LOC18031488 LOC18031489 LOC18031527 LOC18031534 LOC18031537 LOC18031547
LOC18031549 LOC18031574 LOC18031603 LOC18031664 LOC18031671 LOC18031676 LOC18031678 LOC18031698 LOC18031708 LOC18031717 LOC18031721 LOC18031742 LOC18031769 LOC18031797 LOC18031816 LOC18031834 LOC18031843 LOC18031853 LOC18031912 LOC18031934 LOC18031940 LOC18031967 LOC18031975 LOC18031986 LOC18032042
LOC18032043 LOC18032047 LOC18032066 LOC18032075 LOC18032092 LOC18032134 LOC18032141 LOC18032155 LOC18032158 LOC18032185 LOC18032193 LOC18032211 LOC18032246 LOC18032258 LOC18032270 LOC18032318 LOC18032345 LOC18032378 LOC18032411 LOC18032427 LOC18032455 LOC18032457 LOC18032471 LOC18032490 LOC18032540
LOC18032541 LOC18032565 LOC18032582 LOC18032583 LOC18032647 LOC18032660 LOC18032730 LOC18032812 LOC18032849 LOC18032929 LOC18032939 LOC18032940 LOC18032948 LOC18032958 LOC18032999 LOC18033011 LOC18033032 LOC18033038 LOC18033062 LOC18033064 LOC18033094 LOC18033128 LOC18033153 LOC18033158 LOC18033163
LOC18033187 LOC18033206 LOC18033244 LOC18033248 LOC18033261 LOC18033284 LOC18033285 LOC18033286 LOC18033301 LOC18033311 LOC18033365 LOC18033397 LOC18033409 LOC18033414 LOC18033416 LOC18033417 LOC18033436 LOC18033443 LOC18033444 LOC18033512 LOC18033513 LOC18033516 LOC18033520 LOC18033546 LOC18033550
LOC18033574 LOC18033592 LOC18033594 LOC18033609 LOC18033660 LOC18033697 LOC18033701 LOC18033772 LOC18033775 LOC18033790 LOC18033794 LOC18033817 LOC18033874 LOC18033887 LOC18033913 LOC18033917 LOC18033957 LOC18034034 LOC18034037 LOC18034053 LOC18034062 LOC18034100 LOC18034113 LOC18034151 LOC18034158
LOC18034179 LOC18034191 LOC18034204 LOC18034220 LOC18034232 LOC18034247 LOC18034253 LOC18034255 LOC18034265 LOC18034281 LOC18034300 LOC18034301 LOC18034306 LOC18034312 LOC18034333 LOC18034354 LOC18034360 LOC18034369 LOC18034386 LOC18034395 LOC18034429 LOC18034445 LOC18034446 LOC18034486 LOC18034512
LOC18034528 LOC18034544 LOC18034546 LOC18034560 LOC18034562 LOC18034576 LOC18034637 LOC18034648 LOC18034653 LOC18034665 LOC18034685 LOC18034704 LOC18034765 LOC18034799 LOC18034803 LOC18034809 LOC18034851 LOC18034856 LOC18034871 LOC18034904 LOC18034919 LOC18034924 LOC18034963 LOC18034978 LOC18034986
LOC18035015 LOC18035037 LOC18035083 LOC18035090 LOC18035108 LOC18035142 LOC18035228 LOC18035253 LOC18035259 LOC18035271 LOC18035275 LOC18035295 LOC18035301 LOC18035349 LOC18035360 LOC18035373 LOC18035417 LOC18035421 LOC18035425 LOC18035441 LOC18035480 LOC18035497 LOC18035514 LOC18035603 LOC18035614
LOC18035646 LOC18035681 LOC18035692 LOC18035710 LOC18035731 LOC18035746 LOC18035748 LOC18035760 LOC18035784 LOC18035785 LOC18035791 LOC18035825 LOC18035890 LOC18035979 LOC18035993 LOC18036028 LOC18036039 LOC18036055 LOC18036069 LOC18036081 LOC18036099 LOC18036104 LOC18036106 LOC18036186 LOC18036204
LOC18036220 LOC18036247 LOC18036258 LOC18036262 LOC18036271 LOC18036287 LOC18036293 LOC18036305 LOC18036313 LOC18036324 LOC18036327 LOC18036342 LOC18036375 LOC18036440 LOC18036442 LOC18036453 LOC18036464 LOC18036471 LOC18036478 LOC18036526 LOC18036531 LOC18036544 LOC18036545 LOC18036546 LOC18036577
LOC18036595 LOC18036626 LOC18036629 LOC18036633 LOC18036671 LOC18036687 LOC18036727 LOC18036736 LOC18036748 LOC18036778 LOC18036803 LOC18036823 LOC18036868 LOC18036922 LOC18036932 LOC18036952 LOC18036966 LOC18036970 LOC18036998 LOC18037011 LOC18037057 LOC18037074 LOC18037080 LOC18037106 LOC18037128
LOC18037144 LOC18037161 LOC18037167 LOC18037168 LOC18037193 LOC18037198 LOC18037216 LOC18037227 LOC18037237 LOC18037266 LOC18037306 LOC18037322 LOC18037337 LOC18037390 LOC18037396 LOC18037415 LOC18037432 LOC18037452 LOC18037459 LOC18037503 LOC18037543 LOC18037545 LOC18037577 LOC18037581 LOC18037582
LOC18037610 LOC18037615 LOC18037691 LOC18037695 LOC18037715 LOC18037716 LOC18037729 LOC18037731 LOC18037754 LOC18037811 LOC18037813 LOC18037831 LOC18037832 LOC18037834 LOC18037867 LOC18037871 LOC18037876 LOC18037889 LOC18037910 LOC18037920 LOC18037936 LOC18037939 LOC18037972 LOC18037974 LOC18037991
LOC18037994 LOC18038027 LOC18038028 LOC18038063 LOC18038065 LOC18038066 LOC18038082 LOC18038089 LOC18038124 LOC18038154 LOC18038198 LOC18038207 LOC18038226 LOC18038244 LOC18038297 LOC18038299 LOC18038300 LOC18038306 LOC18038311 LOC18038335 LOC18038338 LOC18038363 LOC18038367 LOC18038388 LOC18038402
LOC18038432 LOC18038436 LOC18038451 LOC18038517 LOC18038535 LOC18038536 LOC18038553 LOC18038567 LOC18038581 LOC18038584 LOC18038605 LOC18038637 LOC18038638 LOC18038639 LOC18038647 LOC18038653 LOC18038669 LOC18038707 LOC18038713 LOC18038734 LOC18038738 LOC18038751 LOC18038777 LOC18038788 LOC18038854
LOC18038894 LOC18038918 LOC18038919 LOC18038931 LOC18038936 LOC18038984 LOC18038985 LOC18039001 LOC18039015 LOC18039025 LOC18039046 LOC18039062 LOC18039066 LOC18039069 LOC18039094 LOC18039133 LOC18039148 LOC18039156 LOC18039165 LOC18039183 LOC18039203 LOC18039209 LOC18039220 LOC18039232 LOC18039235
LOC18039279 LOC18039282 LOC18039286 LOC18039319 LOC18039323 LOC18039326 LOC18039334 LOC18039389 LOC18039395 LOC18039433 LOC18039434 LOC18039488 LOC18039504 LOC18039580 LOC18039634 LOC18039637 LOC18039674 LOC18039681 LOC18039706 LOC18039721 LOC18039756 LOC18039780 LOC18039807 LOC18039834 LOC18039847
LOC18039863 LOC18039943 LOC18039967 LOC18039983 LOC18039984 LOC18040007 LOC18040023 LOC18040030 LOC18040047 LOC18040085 LOC18040087 LOC18040098 LOC18040101 LOC18040102 LOC18040107 LOC18040120 LOC18040130 LOC18040153 LOC18040155 LOC18040161 LOC18040168 LOC18040185 LOC18040232 LOC18040251 LOC18040264
LOC18040271 LOC18040290 LOC18040293 LOC18040353 LOC18040390 LOC18040396 LOC18040399 LOC18040416 LOC18040424 LOC18040433 LOC18040440 LOC18040451 LOC18040462 LOC18040467 LOC18040526 LOC18040559 LOC18040560 LOC18040589 LOC18040632 LOC18040642 LOC18040658 LOC18040671 LOC18040706 LOC18040713 LOC18040731
LOC18040774 LOC18040780 LOC18040815 LOC18040824 LOC18040828 LOC18040837 LOC18040845 LOC18040859 LOC18040860 LOC18040862 LOC18040866 LOC18040890 LOC18040896 LOC18040897 LOC18040900 LOC18040959 LOC18041001 LOC18041003 LOC18041039 LOC18041062 LOC18041071 LOC18041107 LOC18041137 LOC18041158 LOC18041159
LOC18041160 LOC18041214 LOC18041217 LOC18041233 LOC18041253 LOC18041257 LOC18041259 LOC18041293 LOC18041328 LOC18041417 LOC18041430 LOC18041437 LOC18041474 LOC18041496 LOC18041505 LOC18041512 LOC18041554 LOC18041558 LOC18041559 LOC18041590 LOC18041596 LOC18041603 LOC18041604 LOC18041643 LOC18041690
LOC18041719 LOC18041721 LOC18041736 LOC18041742 LOC18041750 LOC18041771 LOC18041816 LOC18041819 LOC18041823 LOC18041841 LOC18041842 LOC18041849 LOC18041874 LOC18041894 LOC18041974 LOC18041982 LOC18042009 LOC18042029 LOC18042054 LOC18042071 LOC18042096 LOC18042124 LOC18042128 LOC18042142 LOC18042149
LOC18042164 LOC18042171 LOC18042176 LOC18042191 LOC18042198 LOC18042218 LOC18042232 LOC18042265 LOC18042312 LOC18042319 LOC18042320 LOC18042380 LOC18042398 LOC18042406 LOC18042460 LOC18042469 LOC18042524 LOC18042525 LOC18042535 LOC18042544 LOC18042557 LOC18042584 LOC18042611 LOC18042623 LOC18042631
LOC18042644 LOC18042714 LOC18042741 LOC18042776 LOC18042809 LOC18042831 LOC18042839 LOC18042841 LOC18042846 LOC18042899 LOC18042910 LOC18042920 LOC18042930 LOC18042933 LOC18042934 LOC18042936 LOC18042937 LOC18042981 LOC18042982 LOC18043024 LOC18043042 LOC18043055 LOC18043070 LOC18043079 LOC18043105
LOC18043128 LOC18043150 LOC18043176 LOC18043186 LOC18043209 LOC18043234 LOC18043295 LOC18043322 LOC18043359 LOC18043362 LOC18043364 LOC18043365 LOC18043379 LOC18043385 LOC18043406 LOC18043422 LOC18043439 LOC18043444 LOC18043473 LOC18043475 LOC18043478 LOC18043514 LOC18043515 LOC18043521 LOC18043542
LOC18043546 LOC18043558 LOC18043604 LOC18043635 LOC18043640 LOC18043641 LOC18043671 LOC18043674 LOC18043688 LOC18043697 LOC18043710 LOC18043731 LOC18043733 LOC18043759 LOC18043777 LOC18043786 LOC18043822 LOC18043837 LOC18043856 LOC18043875 LOC18043887 LOC18043892 LOC18043901 LOC18043903 LOC18043905
LOC18043909 LOC18043928 LOC18043968 LOC18043989 LOC18044020 LOC18044024 LOC18044027 LOC18044031 LOC18044041 LOC18044060 LOC18044087 LOC18044088 LOC18044092 LOC18044101 LOC18044105 LOC18044123 LOC18044131 LOC18044143 LOC18044144 LOC18044145 LOC18044179 LOC18044181 LOC18044182 LOC18044186 LOC18044201
LOC18044209 LOC18044217 LOC18044229 LOC18044240 LOC18044241 LOC18044248 LOC18044261 LOC18044263 LOC18044265 LOC18044306 LOC18044320 LOC18044322 LOC18044325 LOC18044329 LOC18044394 LOC18044427 LOC18044448 LOC18044459 LOC18044460 LOC18044503 LOC18044526 LOC18044550 LOC18044568 LOC18044569 LOC18044613
LOC18044617 LOC18044629 LOC18044690 LOC18044702 LOC18044704 LOC18044714 LOC18044720 LOC18044734 LOC18044752 LOC18044793 LOC18044812 LOC18044819 LOC18044829 LOC18044836 LOC18044840 LOC18044846 LOC18044859 LOC18044885 LOC18044899 LOC18044955 LOC18045004 LOC18045026 LOC18045073 LOC18045114 LOC18045159
LOC18045167 LOC18045177 LOC18045188 LOC18045190 LOC18045199 LOC18045201 LOC18045267 LOC18045290 LOC18045311 LOC18045333 LOC18045356 LOC18045358 LOC18045389 LOC18045398 LOC18045400 LOC18045422 LOC18045437 LOC18045447 LOC18045453 LOC18045462 LOC18045471 LOC18045472 LOC18045496 LOC18045499 LOC18045502
LOC18045516 LOC18045532 LOC18045533 LOC18045541 LOC18045557 LOC18045569 LOC18045570 LOC18045629 LOC18045649 LOC18045713 LOC18045715 LOC18045766 LOC18045780 LOC18045787 LOC18045789 LOC18045842 LOC18045847 LOC18045855 LOC18045859 LOC18045974 LOC18045999 LOC18046016 LOC18046021 LOC18046055 LOC18046065
LOC18046095 LOC18046101 LOC18046170 LOC18046176 LOC18046187 LOC18046195 LOC18046196 LOC18046213 LOC18046216 LOC18046218 LOC18046323 LOC18046348 LOC18046402 LOC18046418 LOC18046422 LOC18046431 LOC18046464 LOC18046485 LOC18046486 LOC18046559 LOC18046569 LOC18046573 LOC18046574 LOC18046597 LOC18046647
LOC18046652 LOC18046687 LOC18046695 LOC18046724 LOC18046726 LOC18046731 LOC18046748 LOC18046762 LOC18046766 LOC18046769 LOC18046774 LOC18046781 LOC18046782 LOC18046783 LOC18046785 LOC18046797 LOC18046798 LOC18046803 LOC18046815 LOC18046819 LOC18046822 LOC18046871 LOC18046886 LOC18046894 LOC18046910
LOC18046924 LOC18046927 LOC18046991 LOC18047007 LOC18047011 LOC18047025 LOC18047029 LOC18047047 LOC18047048 LOC18047053 LOC18047064 LOC18047065 LOC18047067 LOC18047086 LOC18047090 LOC18047107 LOC18047164 LOC18047253 LOC18047304 LOC18047330 LOC18047337 LOC18047347 LOC18047360 LOC18047369 LOC18047377
LOC18047406 LOC18047409 LOC18047413 LOC18047418 LOC18047436 LOC18047454 LOC18047458 LOC18047473 LOC18047493 LOC18047502 LOC18047507 LOC18047532 LOC18047540 LOC18047542 LOC18047543 LOC18047544 LOC18047558 LOC18047565 LOC18047639 LOC18047643 LOC18047646 LOC18047686 LOC18047688 LOC18047704 LOC18047725
LOC18047819 LOC18047820 LOC18047823 LOC18047854 LOC18047855 LOC18047868 LOC18047873 LOC18047884 LOC18047892 LOC18047895 LOC18047901 LOC18047904 LOC18047922 LOC18047939 LOC18047940 LOC18047942 LOC18047944 LOC18047979 LOC18047981 LOC18048047 LOC18048049 LOC18048088 LOC18048091 LOC18048118 LOC18048120
LOC18048125 LOC18048141 LOC18048162 LOC18048172 LOC18048181 LOC18048194 LOC18048239 LOC18048245 LOC18048350 LOC18048354 LOC18048360 LOC18048376 LOC18048378 LOC18048380 LOC18048397 LOC18048439 LOC18048445 LOC18048446 LOC18048453 LOC18048472 LOC18048503 LOC18048510 LOC18048556 LOC18048577 LOC18048600
LOC18048626 LOC18048627 LOC18048655 LOC18048659 LOC18048665 LOC18048695 LOC18048708 LOC18048723 LOC18048780 LOC18048788 LOC18048804 LOC18048816 LOC18048827 LOC18048835 LOC18048863 LOC18048877 LOC18048974 LOC18048981 LOC18048987 LOC18049009 LOC18049010 LOC18049042 LOC18049058 LOC18049062 LOC18049063
LOC18049066 LOC18049084 LOC18049102 LOC18049114 LOC18049115 LOC18049125 LOC18049130 LOC18049145 LOC18049150 LOC18049155 LOC18049181 LOC18049185 LOC18049188 LOC18049201 LOC18049204 LOC18049210 LOC18049234 LOC18049277 LOC18049279 LOC18049322 LOC18049329 LOC18049372 LOC18049396 LOC18049462 LOC18049468
LOC18049551 LOC18049557 LOC18049610 LOC18049646 LOC18049668 LOC18049678 LOC18049698 LOC18049722 LOC18049730 LOC18049776 LOC18049782 LOC18049794 LOC18049815 LOC18049824 LOC18049825 LOC18049843 LOC18049853 LOC18049882 LOC18049884 LOC18049891 LOC18049903 LOC18049918 LOC18049934 LOC18049953 LOC18049966
LOC18049967 LOC18050000 LOC18050012 LOC18050030 LOC18050043 LOC18050086 LOC18050126 LOC18050127 LOC18050145 LOC18050148 LOC18050158 LOC18050165 LOC18050183 LOC18050270 LOC18050277 LOC18050292 LOC18050298 LOC18050300 LOC18050309 LOC18050335 LOC18050340 LOC18050341 LOC18050380 LOC18050392 LOC18050422
LOC18050456 LOC18050461 LOC18050472 LOC18050493 LOC18050495 LOC18050530 LOC18050532 LOC18050540 LOC18050561 LOC18050587 LOC18050588 LOC18050605 LOC18050616 LOC18050632 LOC18050644 LOC18050657 LOC18050658 LOC18050685 LOC18050740 LOC18050762 LOC18050776 LOC18050781 LOC18050786 LOC18050821 LOC18050844
LOC18050850 LOC18050854 LOC18050874 LOC18050899 LOC18050908 LOC18050909 LOC18050933 LOC18050945 LOC18050951 LOC18050973 LOC18051011 LOC18051056 LOC18051065 LOC18051076 LOC18051113 LOC18051130 LOC18051147 LOC18051148 LOC18051162 LOC18051163 LOC18051196 LOC18051215 LOC18051240 LOC18051288 LOC18051319
LOC18051344 LOC18051416 LOC18051435 LOC18051462 LOC18051482 LOC18051503 LOC18051508 LOC18051512 LOC18051515 LOC18051522 LOC18051526 LOC18051575 LOC18051596 LOC18051602 LOC18051619 LOC18051660 LOC18051681 LOC18051723 LOC18051770 LOC18051774 LOC18051784 LOC18051787 LOC18051825 LOC18051827 LOC18051839
LOC18051841 LOC18051843 LOC18051859 LOC18051865 LOC18051896 LOC18051937 LOC18051975 LOC18051989 LOC18052006 LOC18052037 LOC18052047 LOC18052059 LOC18052079 LOC18052093 LOC18052095 LOC18052115 LOC18052154 LOC18052194 LOC18052205 LOC18052207 LOC18052249 LOC18052252 LOC18052266 LOC18052304 LOC18052324
LOC18052332 LOC18052348 LOC18052349 LOC18052417 LOC18052434 LOC18052470 LOC18052552 LOC18052553 LOC18052554 LOC18052573 LOC18052585 LOC18052645 LOC18052656 LOC18052670 LOC18052731 LOC18052747 LOC18052757 LOC18052775 LOC18052813 LOC18052821 LOC18052824 LOC18052831 LOC18052841 LOC18052868 LOC18052898
LOC18052904 LOC18052923 LOC18052940 LOC18052950 LOC18052960 LOC18052986 LOC18053014 LOC18053015 LOC18053018 LOC18053085 LOC18053099 LOC18053110 LOC18053146 LOC18053163 LOC18053170 LOC18053174 LOC18053187 LOC18053220 LOC18053233 LOC18053235 LOC18053236 LOC18053254 LOC18053270 LOC18053277 LOC18053291
LOC18053295 LOC18053313 LOC18053324 LOC18053331 LOC18053390 LOC18053395 LOC18053402 LOC18053406 LOC18053407 LOC18053412 LOC18053418 LOC18053431 LOC18053439 LOC18053440 LOC18053441 LOC18053447 LOC18053449 LOC18053485 LOC18053492 LOC18053506 LOC18053515 LOC18053535 LOC18053562 LOC18053596 LOC18053599
LOC18053603 LOC18053698 LOC18053728 LOC18053739 LOC18053740 LOC18053755 LOC18053770 LOC18053779 LOC18053789 LOC18053793 LOC18053931 LOC18053964 LOC18053973 LOC18053979 LOC18053986 LOC18053993 LOC18053998 LOC18054000 LOC18054003 LOC18054021 LOC18054024 LOC18054028 LOC18054061 LOC18054064 LOC18054074
LOC18054083 LOC18054113 LOC18054132 LOC18054148 LOC18054154 LOC18054155 LOC18054164 LOC18054185 LOC18054221 LOC18054222 LOC18054236 LOC18054255 LOC18054257 LOC18054288 LOC18054327 LOC18054347 LOC18054397 LOC18054419 LOC18054432 LOC18054434 LOC18054453 LOC18054488 LOC18054491 LOC18054492 LOC18054516
LOC18054580 LOC18054585 LOC18054594 LOC18054611 LOC18054653 LOC18054662 LOC18054666 LOC18054676 LOC18054737 LOC18054770 LOC18054790 LOC18054793 LOC18054799 LOC18054807 LOC18054860 LOC18054864 LOC18054873 LOC18054900 LOC18054928 LOC18054962 LOC18054985 LOC18055004 LOC18055009 LOC18055022 LOC18055042
LOC18055108 LOC18055137 LOC18055143 LOC18055206 LOC18055231 LOC18055280 LOC18055281 LOC18055283 LOC18055286 LOC18055291 LOC18055298 LOC18055307 LOC18055308 LOC18055310 LOC18055311 LOC18055324 LOC18055360 LOC18055370 LOC18055376 LOC18055377 LOC18055379 LOC18055387 LOC18055400 LOC18055424 LOC18055444
LOC18055469 LOC18055483 LOC18055484 LOC18055497 LOC18055510 LOC18055530 LOC18055572 LOC18055574 LOC18055581 LOC18055601 LOC18055625 LOC18055626 LOC18055633 LOC18055689 LOC18055749 LOC18055788 LOC18055828 LOC18055843 LOC18055896 LOC18055900 LOC18055945 LOC18055946 LOC18055953 LOC18055963 LOC18055974
LOC18056090 LOC18056113 LOC18056119 LOC18056157

Organelle machinery (62):
Ciclev10010692m.g Ciclev10015532m.g Ciclev10023640m.g LOC18032520 LOC18033201 LOC18033460 LOC18033554 LOC18034882 LOC18035197 LOC18035366 LOC18035416 LOC18036880 LOC18037905 LOC18038636 LOC18038888 LOC18038917 LOC18039397 LOC18039692 LOC18039853 LOC18039996 LOC18040637 LOC18040676 LOC18040835 LOC18041312 LOC18041875
LOC18042263 LOC18042508 LOC18042555 LOC18043396 LOC18043563 LOC18043974 LOC18044159 LOC18044160 LOC18044589 LOC18044665 LOC18045030 LOC18045196 LOC18045200 LOC18046660 LOC18046998 LOC18048202 LOC18048285 LOC18048651 LOC18048664 LOC18049045 LOC18049154 LOC18049357 LOC18049652 LOC18049919 LOC18050230
LOC18050929 LOC18051256 LOC18051273 LOC18051392 LOC18051468 LOC18052305 LOC18052576 LOC18052978 LOC18053640 LOC18053856 LOC18055041 LOC18055285

MapMan bin: RNA biosynthesis
Identifier: 15
Child terms with annotated genes: RNA biosynthesis > DNA-dependent RNA polymerase (Pol) complexes (26); RNA biosynthesis > RNA polymerase I-dependent transcription (8); RNA biosynthesis > RNA polymerase II-dependent transcription (148); RNA biosynthesis > RNA polymerase III-dependent transcription (23); RNA biosynthesis > transcriptional regulation (1479); RNA biosynthesis > organelle machinery (62)
